Galactose metabolism in Fusarium vanettenii 77-13-4

Class: Carbohydrate metabolism. Proteins placed by automatic annotation (unreviewed entries).

Member: galactokinase (EC 2.7.1.6). Genes: NECHADRAFT_69905 (C7ZKR6)
  alpha-D-galactose + ATP = alpha-D-galactose 1-phosphate + ADP + H(+) [RHEA:13553]
Member: UDP-glucose--hexose-1-phosphate uridylyltransferase (EC 2.7.7.12). Genes: NECHADRAFT_46822 (C7YYB7)
  alpha-D-galactose 1-phosphate + UDP-alpha-D-glucose = alpha-D-glucose 1-phosphate + UDP-alpha-D-galactose [RHEA:13989]
Member: UDP-glucose 4-epimerase (EC 5.1.3.2). Genes: NECHADRAFT_101231 (C7YY82)
  UDP-alpha-D-glucose = UDP-alpha-D-galactose [RHEA:22168]
